Glutamate metabolism in Joostella marina DSM 19592
Subsystem of EMBL GEMs Joostella marina DSM 19592, a genome-scale metabolic model of Joostella marina DSM 19592. It holds 7 reactions and 11 genes.
The model file names no subsystems; reactions are grouped by the subsystem or pathway that their identifiers have in BiGG, VMH, KEGG or MetaCyc, so a group may be only a fragment of its pathway.

- L-Glutamine + H2O => L-Glutamate + Ammonium in the periplasm. Glutaminase (EC 6.3.5.5), encoded by WP_008611791.1 or WP_008615597.1.
- ATP + L-Glutamate + Ammonium => ADP + L-Glutamine + H+ + Phosphate in the cytosol. Glutamine synthetase (EC 6.3.1.2), encoded by WP_008613065.1 or WP_008613066.1.
- L-Glutamine + H2O => L-Glutamate + Ammonium in the cytosol. Glutaminase (EC 6.3.5.5), encoded by WP_008615071.1 or WP_008615597.1.
- L-Glutamate + H+ => 4-Aminobutanoate + CO2 in the cytosol. Glutamate Decarboxylase (EC 4.1.1.15), encoded by WP_008614342.1.
- L-Glutamate + H2O + Nicotinamide adenine dinucleotide => 2-Oxoglutarate + H+ + Nicotinamide adenine dinucleotide - reduced + Ammonium in the cytosol. Glutamate dehydrogenase  NAD (EC 1.4.1.4), encoded by WP_008616284.1 or WP_040879486.1.
- L-Glutamate + H2O + Nicotinamide adenine dinucleotide phosphate <=> 2-Oxoglutarate + H+ + Nicotinamide adenine dinucleotide phosphate - reduced + Ammonium in the cytosol. Glutamate dehydrogenase (NADP) (EC 1.4.1.4), encoded by WP_008613473.1 or WP_040879486.1.
- 2-Oxoglutarate + L-Glutamine + H+ + Nicotinamide adenine dinucleotide phosphate - reduced => 2 L-Glutamate + Nicotinamide adenine dinucleotide phosphate in the cytosol. Glutamate synthase (NADPH) (EC 1.4.1.13), encoded by WP_008613477.1 and WP_008613478.1.

Genes: WP_008613065.1, WP_008613066.1, WP_008614342.1, WP_008616284.1, WP_040879486.1, WP_008613473.1, WP_008615071.1, WP_008615597.1, WP_008611791.1, WP_008613477.1, WP_008613478.1